Glutathione biosynthesis in Candidatus Aquirickettsiella gammari

Class: Sulfur metabolism. Proteins placed by automatic annotation (unreviewed entries).

Sub-pathway: glutathione from L-cysteine and L-glutamate
Step 2 of 2: glutathione synthase (EC 6.3.2.3). Genes: gshB (CFE62_000735, A0A370CKS3)
  gamma-L-glutamyl-L-cysteine + glycine + ATP = glutathione + ADP + phosphate + H(+) [RHEA:13557]
